Xylan degradation in Pterulicium gracile

Class: Glycan degradation. Proteins placed by automatic annotation (unreviewed entries).

Other members. Genes: BDV98DRAFT_612149 (A0A5C3QLD2), BDV98DRAFT_568070 (A0A5C3QMG8), BDV98DRAFT_582157 (A0A5C3QW58), BDV98DRAFT_13511 (A0A5C3R0S0)
